Pathway: Phosphotransferase system (PTS) - Algicella marina
KEGG pathway amaq02060
Organism: Algicella marina (Prokaryotes > Bacteria > Alphaproteobacteria > Algicella)
The steps and any description are KEGG's general ones. This genome's genes are matched to them by orthology.
Class: Environmental Information Processing > Membrane transport

## Interactions and regulation (reference wiring, genes placed by orthology)
- Key: -> activation, -| inhibition, => induced expression, =| repressed expression, --- binding, -+- dissociation, ..> indirect effect, -/- lost interaction, ... state change.
- GO499_18915 [ptsH] -> GO499_18910 [manXa] (phosphorylation)
- GO499_18910 [manXa] is linked to D-Mannose 6-phosphate (relation type not given)
- D-Mannose is linked to GO499_18910 [manXa] (relation type not given)
- Nitrogen is linked to GO499_17485 [ptsN] (relation type not given)

## Genes
- GO499_18915: HPr family phosphocarrier protein [K02784]
- GO499_18910: PTS fructose transporter subunit IIA [K02793; EC 2.7.1.191]
- ptsP (GO499_10940): phosphoenolpyruvate--protein phosphotransferase [K08484; EC 2.7.3.9]
- GO499_17485: PTS lactose transporter subunit IIC [K02806; EC 2.7.1.-]
